# Protein biosynthesis > ribosome biogenesis > rRNA biosynthesis > ITS1 rRNA removal > assembly factor (BRIX1)

Organism: Solanum lycopersicum
Source: MapMan bin assignment (MapMan store resource 539)

Genes assigned to this bin (1):
- LOC101259142 (ribosome biogenesis protein BRX1 homolog 1)

Identifier: 17.1.1.8.1
Parent bin: Protein biosynthesis > ribosome biogenesis > rRNA biosynthesis > ITS1 rRNA removal
